AGORA2 Klebsiella oxytoca CHS143: Arginine and proline metabolism
Organism: Klebsiella oxytoca CHS143
34 reactions and 46 genes.
Reactions are grouped by the subsystem they have in other AGORA2 strains.

1. 5-deoxyadenosine nuclosidase
   5-Deoxyadenosine + H2O → 5-deoxyribose + Adenine  (cytoplasm)

2. acetylglutamate kinase, EC 2.7.2.8
   N-acetyl-L-glutamate(2-) + ATP → N-acetyl-L-gamma-glutamyl phosphate(3-) + ADP  (cytoplasm)
   Genes: Klebsiella_oxytoca_CHS143__.RAST.CDS.10

3. Trans-aconitate methyltransferase, EC 2.1.1.144
   trans-Aconitate + S-Adenosyl-L-methionine → E-3-carboxy-2-pentenedioate 6-methyl ester + S-Adenosyl-L-homocysteine  (cytoplasm)
   Genes: Klebsiella_oxytoca_CHS143__.RAST.CDS.3393

4. acetylornithine transaminase, EC 2.6.1.11
   N(2)-acetyl-L-ornithine + 2-Oxoglutarate ⇌ 2-acetamido-5-oxopentanoate + L-glutamate  (cytoplasm)
   Genes: Klebsiella_oxytoca_CHS143__.RAST.CDS.567

5. glutamate 5-kinase, EC 2.7.2.11
   ATP + L-glutamate → ADP + L-Glutamate 5-phosphate  (cytoplasm)
   Genes: Klebsiella_oxytoca_CHS143__.RAST.CDS.1466

6. Glutamate-5-semialdehyde dehydrogenase, reversible, EC 1.2.1.41
   L-Glutamate 5-phosphate + H+ + NADPH ⇌ L-Glutamate 5-semialdehyde + NADP+ + phosphate  (cytoplasm)
   Genes: Klebsiella_oxytoca_CHS143__.RAST.CDS.1465

7. Adenosylmethionine Decarboxylase, EC 4.1.1.50
   S-Adenosyl-L-methionine + H+ → S-Adenosylmethioninamine + CO2  (cytoplasm)
   Genes: Klebsiella_oxytoca_CHS143__.RAST.CDS.1278

8. allophanate hydrolase, EC 3.5.1.54
   Allophanate + H2O + 3 H+ → 2 CO2 + 2 Ammonium  (cytoplasm)
   Genes: Klebsiella_oxytoca_CHS143__.RAST.CDS.2026 and Klebsiella_oxytoca_CHS143__.RAST.CDS.2025

9. arginine decarboxylase, EC 4.1.1.19
   L-arginine + H+ → agmatinium(2+) + CO2  (cytoplasm)
   Genes: Klebsiella_oxytoca_CHS143__.RAST.CDS.5398

10. agmatinase, EC 3.5.3.11
   agmatinium(2+) + H2O → Putrescine + Urea  (cytoplasm)
   Genes: Klebsiella_oxytoca_CHS143__.RAST.CDS.4799 or Klebsiella_oxytoca_CHS143__.RAST.CDS.5397

11. Putrescine Transaminase, EC 2.6.1.29
   2-Oxoglutarate + Putrescine → 4-Aminobutanal + L-glutamate  (cytoplasm)
   Genes: Klebsiella_oxytoca_CHS143__.RAST.CDS.5576

12. urease, EC 3.5.1.5
   H2O + 2 H+ + Urea → CO2 + 2 Ammonium  (cytoplasm)
   Genes: (Klebsiella_oxytoca_CHS143__.RAST.CDS.5508 and Klebsiella_oxytoca_CHS143__.RAST.CDS.5509 and Klebsiella_oxytoca_CHS143__.RAST.CDS.5507) or (Klebsiella_oxytoca_CHS143__.RAST.CDS.5511 and Klebsiella_oxytoca_CHS143__.RAST.CDS.5512 and Klebsiella_oxytoca_CHS143__.RAST.CDS.5506 and Klebsiella_oxytoca_CHS143__.RAST.CDS.5510)

13. Arginine succinyltransferase, EC 2.3.1.109
   L-arginine + Succinyl-CoA → CoA + H+ + N2-Succinyl-L-arginine  (cytoplasm)
   Genes: Klebsiella_oxytoca_CHS143__.RAST.CDS.2739

14. Succinylarginine dihydrolase, EC 2.6.1.69
   2 H2O + 2 H+ + N2-Succinyl-L-arginine → CO2 + 2 Ammonium + N2-Succinyl-L-ornithine  (cytoplasm)
   Genes: Klebsiella_oxytoca_CHS143__.RAST.CDS.2741

15. Succinylornithine transaminase, EC 2.6.1.81
   2-Oxoglutarate + N2-Succinyl-L-ornithine → L-glutamate + N2-Succinyl-L-glutamate 5-semialdehyde  (cytoplasm)
   Genes: Klebsiella_oxytoca_CHS143__.RAST.CDS.2738

16. Succinylglutamic semialdehyde dehydrogenase, EC 1.2.1.71
   H2O + NAD+ + N2-Succinyl-L-glutamate 5-semialdehyde → 2 H+ + NADH + N2-Succinyl-L-glutamate  (cytoplasm)
   Genes: Klebsiella_oxytoca_CHS143__.RAST.CDS.2740

17. Succinylglutamate desuccinylase, EC 3.5.1.96
   H2O + N2-Succinyl-L-glutamate → L-glutamate + Succinate  (cytoplasm)
   Genes: Klebsiella_oxytoca_CHS143__.RAST.CDS.2742

18. Carbamate kinase
   ATP + CO2 + Ammonium → ADP + Carbamoyl phosphate + 2 H+  (cytoplasm)
   Genes: Klebsiella_oxytoca_CHS143__.RAST.CDS.1736

19. L-Erythro-4-Hydroxyglutamate:2-Oxoglutarate Aminotransferase, EC 2.6.1.1
   2-Oxoglutarate + erythro-4-hydroxy-L-glutamate(1-) → 4-hydroxy-2-oxoglutarate(2-) + L-glutamate  (cytoplasm)
   Genes: Klebsiella_oxytoca_CHS143__.RAST.CDS.2093 or Klebsiella_oxytoca_CHS143__.RAST.CDS.4829 or Klebsiella_oxytoca_CHS143__.RAST.CDS.1863 or Klebsiella_oxytoca_CHS143__.RAST.CDS.1678 or Klebsiella_oxytoca_CHS143__.RAST.CDS.1660 or Klebsiella_oxytoca_CHS143__.RAST.CDS.2355 or Klebsiella_oxytoca_CHS143__.RAST.CDS.1862 or Klebsiella_oxytoca_CHS143__.RAST.CDS.5455 or Klebsiella_oxytoca_CHS143__.RAST.CDS.1012

20. 2-dehydro-3-deoxy-phosphogluconate aldolase, EC 4.1.2.14
   4-hydroxy-2-oxoglutarate(2-) ⇌ glyoxylate + Pyruvate  (cytoplasm)
   Genes: Klebsiella_oxytoca_CHS143__.RAST.CDS.3940 and (Klebsiella_oxytoca_CHS143__.RAST.CDS.879 or Klebsiella_oxytoca_CHS143__.RAST.CDS.3940)

21. gamma-glutamyl-gamma aminobutyric acid dehydrogenase, EC 1.2.1.-
   gamma-glutamyl-gamma-butyraldehyde + H2O + NADP+ ⇌ gamma-glutamyl-gamma aminobutyric acid + 2 H+ + NADPH  (cytoplasm)
   Genes: Klebsiella_oxytoca_CHS143__.RAST.CDS.2495

22. Gamma-glutamyl-gamma aminobutyric acid dehydrogenase, NAD, EC 1.2.1.-
   gamma-glutamyl-gamma-butyraldehyde + H2O + NAD+ ⇌ gamma-glutamyl-gamma aminobutyric acid + 2 H+ + NADH  (cytoplasm)
   Genes: Klebsiella_oxytoca_CHS143__.RAST.CDS.2495

23. methylthioadenosine nucleosidase, EC 3.2.2.16
   5-Methylthioadenosine + H2O → 5-Methylthio-D-ribose + Adenine  (cytoplasm)
   Genes: Klebsiella_oxytoca_CHS143__.RAST.CDS.1338 and Klebsiella_oxytoca_CHS143__.RAST.CDS.1338

24. 5-methylthioribose kinase, EC 2.7.1.100
   5-Methylthio-D-ribose + ATP → 5-Methylthio-5-deoxy-D-ribose 1-phosphate + ADP + H+  (cytoplasm)
   Genes: Klebsiella_oxytoca_CHS143__.RAST.CDS.1920

25. 5-Methylthioribose-1-Phosphate Isomerase, EC 5.3.1.23
   5-Methylthio-5-deoxy-D-ribose 1-phosphate ⇌ 5-Methylthio-5-deoxy-D-ribulose 1-phosphate  (cytoplasm)
   Genes: Klebsiella_oxytoca_CHS143__.RAST.CDS.1921

26. 5-Methylthio-5-Deoxy-D-Ribulose 1-Phosphate Dehydratase, EC 4.2.1.109
   5-Methylthio-5-deoxy-D-ribulose 1-phosphate → 2,3-diketo-5-methylthio-1-phosphopentane + H2O  (cytoplasm)
   Genes: Klebsiella_oxytoca_CHS143__.RAST.CDS.1929

27. L-ProlineNADP+ 5-oxidoreductase, EC 1.5.1.2
   NADP+ + L-proline ⇌ 1-Pyrroline-5-carboxylate + 2 H+ + NADPH  (cytoplasm)
   Genes: Klebsiella_oxytoca_CHS143__.RAST.CDS.3356 or Klebsiella_oxytoca_CHS143__.RAST.CDS.1537

28. L-ProlineNAD+ 5-Oxidoreductase, EC 1.5.1.2, 1.5.99.8
   NAD+ + L-proline → 1-Pyrroline-5-carboxylate + 2 H+ + NADH  (cytoplasm)
   Genes: Klebsiella_oxytoca_CHS143__.RAST.CDS.3356 or Klebsiella_oxytoca_CHS143__.RAST.CDS.1537

29. Proline Dehydrogenase, EC 1.5.-.-, 1.5.99.8
   FAD + L-proline → 1-Pyrroline-5-carboxylate + FADH2 + H+  (cytoplasm)
   Genes: Klebsiella_oxytoca_CHS143__.RAST.CDS.2516

30. Proline dehydrogenase (trans-4-Hydroxy-L-proline), EC 1.5.99.8
   trans-4-hydroxy-L-proline + FAD ⇌ L-1-Pyrroline-3-hydroxy-5-carboxylate + FADH2 + H+  (cytoplasm)
   Genes: Klebsiella_oxytoca_CHS143__.RAST.CDS.2516

31. Glutathionylspermidine amidase, EC 3.5.1.78
   Glutathionylspermidine + H2O → Reduced glutathione + Spermidine  (cytoplasm)
   Genes: Klebsiella_oxytoca_CHS143__.RAST.CDS.5457

32. Glutathionylspermidine synthetase, EC 6.3.1.8
   ATP + Reduced glutathione + Spermidine → ADP + Glutathionylspermidine + H+ + phosphate  (cytoplasm)
   Genes: Klebsiella_oxytoca_CHS143__.RAST.CDS.5457

33. Spermidine acetyltransferase, EC 2.3.1.57
   Acetyl-CoA + Spermidine → N(1)-acetylspermidinium(2+) + CoA + H+  (cytoplasm)
   Genes: Klebsiella_oxytoca_CHS143__.RAST.CDS.3480

34. Spermidine acetyltransferase (N8), EC 2.3.1.57, 2.6.1.29
   Acetyl-CoA + Spermidine → CoA + H+ + N(8)-acetylspermidinium(2+)  (cytoplasm)
   Genes: Klebsiella_oxytoca_CHS143__.RAST.CDS.3480

Genes: Klebsiella_oxytoca_CHS143__.RAST.CDS.10, Klebsiella_oxytoca_CHS143__.RAST.CDS.3393, Klebsiella_oxytoca_CHS143__.RAST.CDS.567, Klebsiella_oxytoca_CHS143__.RAST.CDS.1278, Klebsiella_oxytoca_CHS143__.RAST.CDS.4799, Klebsiella_oxytoca_CHS143__.RAST.CDS.5397, Klebsiella_oxytoca_CHS143__.RAST.CDS.2026, Klebsiella_oxytoca_CHS143__.RAST.CDS.2025, Klebsiella_oxytoca_CHS143__.RAST.CDS.5398, Klebsiella_oxytoca_CHS143__.RAST.CDS.2739, Klebsiella_oxytoca_CHS143__.RAST.CDS.1736, Klebsiella_oxytoca_CHS143__.RAST.CDS.3940, Klebsiella_oxytoca_CHS143__.RAST.CDS.879, Klebsiella_oxytoca_CHS143__.RAST.CDS.2093, Klebsiella_oxytoca_CHS143__.RAST.CDS.4829, Klebsiella_oxytoca_CHS143__.RAST.CDS.1863, Klebsiella_oxytoca_CHS143__.RAST.CDS.1678, Klebsiella_oxytoca_CHS143__.RAST.CDS.1660, Klebsiella_oxytoca_CHS143__.RAST.CDS.2355, Klebsiella_oxytoca_CHS143__.RAST.CDS.1862, Klebsiella_oxytoca_CHS143__.RAST.CDS.5455, Klebsiella_oxytoca_CHS143__.RAST.CDS.1012, Klebsiella_oxytoca_CHS143__.RAST.CDS.1465, Klebsiella_oxytoca_CHS143__.RAST.CDS.2495, Klebsiella_oxytoca_CHS143__.RAST.CDS.1466, Klebsiella_oxytoca_CHS143__.RAST.CDS.5457, Klebsiella_oxytoca_CHS143__.RAST.CDS.1929, Klebsiella_oxytoca_CHS143__.RAST.CDS.1338, Klebsiella_oxytoca_CHS143__.RAST.CDS.1921, Klebsiella_oxytoca_CHS143__.RAST.CDS.1920, Klebsiella_oxytoca_CHS143__.RAST.CDS.3356, Klebsiella_oxytoca_CHS143__.RAST.CDS.1537, Klebsiella_oxytoca_CHS143__.RAST.CDS.2516, Klebsiella_oxytoca_CHS143__.RAST.CDS.5576, Klebsiella_oxytoca_CHS143__.RAST.CDS.2741, Klebsiella_oxytoca_CHS143__.RAST.CDS.2742, Klebsiella_oxytoca_CHS143__.RAST.CDS.2740, Klebsiella_oxytoca_CHS143__.RAST.CDS.2738, Klebsiella_oxytoca_CHS143__.RAST.CDS.3480, Klebsiella_oxytoca_CHS143__.RAST.CDS.5508, Klebsiella_oxytoca_CHS143__.RAST.CDS.5509, Klebsiella_oxytoca_CHS143__.RAST.CDS.5507, Klebsiella_oxytoca_CHS143__.RAST.CDS.5511, Klebsiella_oxytoca_CHS143__.RAST.CDS.5512, Klebsiella_oxytoca_CHS143__.RAST.CDS.5506, Klebsiella_oxytoca_CHS143__.RAST.CDS.5510